Biotin biosynthesis in Cochleicola gelatinilyticus

Class: Cofactor biosynthesis. Proteins placed by automatic annotation (unreviewed entries).

Sub-pathway: 7,8-diaminononanoate from 8-amino-7-oxononanoate (SAM route)
Step 1 of 1: adenosylmethionine--8-amino-7-oxononanoate transaminase (EC 2.6.1.62). Genes: bioA (ULVI_04615, A0A167IUG3)
  (8S)-8-amino-7-oxononanoate + S-adenosyl-L-methionine = S-adenosyl-4-methylsulfanyl-2-oxobutanoate + (7R,8S)-7,8-diammoniononanoate [RHEA:16861]

Sub-pathway: biotin from 7,8-diaminononanoate
Step 1 of 2: dethiobiotin synthase (EC 6.3.3.3). Genes: bioD (ULVI_04620, A0A167IUH2)
  (7R,8S)-7,8-diammoniononanoate + CO2 + ATP = (4R,5S)-dethiobiotin + ADP + phosphate + 3 H(+) [RHEA:15805]
Step 2 of 2: biotin synthase (EC 2.8.1.6). Genes: bioB (ULVI_04600, A0A167IUD5)
  (4R,5S)-dethiobiotin + (sulfur carrier)-SH + 2 reduced [2Fe-2S]-[ferredoxin] + 2 S-adenosyl-L-methionine = (sulfur carrier)-H + biotin + 2 5'-deoxyadenosine + 2 L-methionine + 2 oxidized [2Fe-2S]-[ferredoxin] [RHEA:22060]
